A KEGG organism pathway
Organism: Pseudomonas siliginis (Prokaryotes > Bacteria > other Gammaproteobacteria > Pseudomonas)
Projected from a reference pathway through KEGG orthologs, so not all of it need apply to this organism.
Only part of this genome's gene assignments is listed here.

Interactions and regulation (reference wiring, genes placed by orthology):
  Key: -> activation, -| inhibition, => induced expression, =| repressed expression, --- binding, -+- dissociation, ..> indirect effect, -/- lost interaction, ... state change.
  cheR -> NF676_01210 [mcp]/NF676_13775 [mcp]/NF676_20800 [mcp] (methylation, inhibition)
  NF676_08185 [cheB] -> NF676_01210 [mcp]/NF676_13775 [mcp]/NF676_20800 [mcp] (demethylation, inhibition)
  the complex of fliN + fliM + fliG ..> the complex of motA/NF676_08190 [motA] + motB/motD
  D-Ribose -> NF676_10305 [rbsB]
  Dipeptide -> NF676_04670 [dppA] group (NF676_04670 [dppA], NF676_04680 [dppA], NF676_04685 [dppA], NF676_26660 [dppA])

Genes:
  cheR (NF676_20235): protein-glutamate O-methyltransferase CheR [K00575; EC 2.1.1.80]
  fliG (NF676_08055): flagellar motor switch protein FliG [K02410]
  fliM (NF676_08100): flagellar motor switch protein FliM [K02416]
  fliN (NF676_08105): flagellar motor switch protein FliN [K02417]
  motA (NF676_03215): flagellar motor stator protein MotA [K02556]
  NF676_08190: flagellar motor protein [K02556]
  motB (NF676_03220): flagellar motor protein MotB [K02557]
  motD (NF676_08195): flagellar motor protein MotD [K02557]
  NF676_01210: methyl-accepting chemotaxis protein [K03406]
  NF676_13775: methyl-accepting chemotaxis protein [K03406]
  NF676_20800: methyl-accepting chemotaxis protein [K03406]
  NF676_08185: chemotaxis response regulator protein-glutamate methylesterase [K03412; EC 3.1.1.61, 3.5.1.44]
  NF676_10305: sugar ABC transporter substrate-binding protein [K10439]
  NF676_04670: ABC transporter substrate-binding protein [K12368]
  NF676_04680: ABC transporter substrate-binding protein [K12368]
  NF676_04685: ABC transporter substrate-binding protein [K12368]
  NF676_26660: ABC transporter substrate-binding protein [K12368]

Name of this pathway: Bacterial chemotaxis - Pseudomonas siliginis
KEGG pathway psii02030
Class: Cellular Processes > Cell motility
